One subsystem of AGORA2 Bulleidia extructa W1219, a genome-scale metabolic model of Bulleidia extructa W1219, version 2.01: 13 reactions and 7 genes.

1. 1-deoxy-D-xylulose 5-phosphate synthase, EC 4.1.3.37
   Glyceraldehyde 3-phosphate + H+ + Pyruvate -> CO2 + 1-deoxy-D-xylulose 5-phosphate  (cytosol)
   Genes: 679192.3.1192.peg
   MetaNetX MNXR55306

2. 1-deoxy-D-xylulose reductoisomerase, reversible, EC 1.1.1.267
   1-deoxy-D-xylulose 5-phosphate + H+ + NADPH <-> 2-C-methyl-D-erythritol 4-phosphate + NADP+  (cytosol)
   Genes: g.2936.peg.1120
   MetaNetX MNXR1818

3. 2-C-methyl-D-erythritol 4-phosphate cytidylyltransferase, EC 2.7.7.60
   2-C-methyl-D-erythritol 4-phosphate + CTP + H+ -> 4-(cytidine 5-diphospho)-2-C-methyl-D-erythritol + Diphosphate  (cytosol)
   MetaNetX MNXR69431

4. 4-(cytidine 5-diphospho)-2-C-methyl-D-erythritol kinase, EC 2.7.1.148
   4-(cytidine 5-diphospho)-2-C-methyl-D-erythritol + ATP -> 2-phospho-4-(cytidine 5-diphospho)-2-C-methyl-D-erythritol + ADP + H+  (cytosol)
   Genes: g.2936.peg.821
   MetaNetX MNXR1102

5. 2-C-methyl-D-erythritol 2,4-cyclodiphosphate synthase, EC 4.6.1.12
   2-phospho-4-(cytidine 5-diphospho)-2-C-methyl-D-erythritol -> 2-C-methyl-D-erythritol 2,4-cyclodiphosphate + CMP  (cytosol)
   Genes: g.2936.peg.884
   MetaNetX MNXR3474

6. 2C-methyl-D-erythritol 2,4 cyclodiphosphate dehydratase, EC 1.17.7.1
   2-C-methyl-D-erythritol 2,4-cyclodiphosphate + NADH -> 1-hydroxy-2-methyl-2-(E)-butenyl 4-diphosphate + H2O + NAD+  (cytosol)
   Genes: g.2936.peg.938
   MetaNetX MNXR55700

7. 1-hydroxy-2-methyl-2-(E)-butenyl 4-diphosphate reductase (dmpp), EC 1.17.1.2
   1-hydroxy-2-methyl-2-(E)-butenyl 4-diphosphate + H+ + NADH -> Dimethylallyl diphosphate + H2O + NAD+  (cytosol)
   Genes: g.2936.peg.66
   MetaNetX MNXR68731

8. 4-hydroxy-3-methylbut-2-enyl diphosphate reductase (NADP), reversible, EC 1.17.1.2
   1-hydroxy-2-methyl-2-(E)-butenyl 4-diphosphate + H+ + NADPH <-> Dimethylallyl diphosphate + H2O + NADP+  (cytosol)
   Genes: g.2936.peg.66
   MetaNetX MNXR71767

9. 1-hydroxy-2-methyl-2-(E)-butenyl 4-diphosphate reductase (ipdp), EC 1.17.1.2
   1-hydroxy-2-methyl-2-(E)-butenyl 4-diphosphate + H+ + NADH -> H2O + Isopentenyl diphosphate + NAD+  (cytosol)
   Genes: g.2936.peg.66
   MetaNetX MNXR55660

10. geranylgeranyltranstransferase, EC 2.5.1.81
   2-trans,6-trans,10-trans-geranylgeranyl diphosphate(3-) + Isopentenyl diphosphate -> all-trans-Pentaprenyl diphosphate + Diphosphate  (cytosol)
   Genes: g.2936.peg.421
   MetaNetX MNXR71442

11. trans-pentaprenyltranstransferase, EC 2.5.1.90
   Isopentenyl diphosphate + all-trans-Pentaprenyl diphosphate -> all-trans-Hexaprenyl diphosphate + Diphosphate  (cytosol)
   Genes: g.2936.peg.421
   MetaNetX MNXR74519

12. trans-hexaprenyltranstransferase, EC 2.5.1.30
   all-trans-Hexaprenyl diphosphate + Isopentenyl diphosphate -> all-trans-Heptaprenyl diphosphate + Diphosphate  (cytosol)
   Genes: g.2936.peg.421 and unknown gene
   MetaNetX MNXR69238

13. isopentenyl-diphosphateNAD(P)+ oxidoreductase, EC 1.17.1.2
   1-hydroxy-2-methyl-2-(E)-butenyl 4-diphosphate + H+ + NADPH -> H2O + Isopentenyl diphosphate + NADP+  (cytosol)
   Genes: g.2936.peg.66
   MetaNetX MNXR57060

Genes: g.2936.peg.821, g.2936.peg.66, g.2936.peg.1120, 679192.3.1192.peg, g.2936.peg.421, g.2936.peg.938, g.2936.peg.884

Subsystem: Terpenoid backbone biosynthesis